Fatty acid beta-oxidation in Bythopirellula goksoeyrii

Class: Lipid metabolism. Proteins placed by automatic annotation (unreviewed entries).

Member: 3-hydroxyacyl-CoA dehydrogenase (EC 1.1.1.35). Genes: fadB (Pr1d_52550, A0A5B9QFR8)
  a (3S)-3-hydroxyacyl-CoA + NAD(+) = a 3-oxoacyl-CoA + NADH + H(+) [RHEA:22432]
